Brassinosteroid biosynthesis in Senna tora

Class: Plant hormone biosynthesis. Proteins placed by automatic annotation (unreviewed entries).

Member: 3-oxo-5alpha-steroid 4-dehydrogenase (NADP(+)) (EC 1.3.1.22). Genes: G2W53_002312 (A0A834XKD9)
  a 3-oxo-5alpha-steroid + NADP(+) = a 3-oxo-Delta(4)-steroid + NADPH + H(+) [RHEA:54384]
